MapMan bin: DNA damage response > homologous recombination repair (HR) > DNA resection MRE11-RAD50-NBS1 (MRN) complex
Species: Pisum sativum
Database: MapMan bin assignment (PLAZA 5.0)
Identifier: 14.3.3
Parent bin: DNA damage response > homologous recombination repair (HR)
Child terms with annotated genes: DNA damage response > homologous recombination repair (HR) > DNA resection MRE11-RAD50-NBS1 (MRN) complex > component MRE11 (1); DNA damage response > homologous recombination repair (HR) > DNA resection MRE11-RAD50-NBS1 (MRN) complex > component RAD50 (1); DNA damage response > homologous recombination repair (HR) > DNA resection MRE11-RAD50-NBS1 (MRN) complex > component NBS1 (1)

DNA damage response > homologous recombination repair (HR) > DNA resection MRE11-RAD50-NBS1 (MRN) complex > component MRE11 (1):
- Psat2g184560

DNA damage response > homologous recombination repair (HR) > DNA resection MRE11-RAD50-NBS1 (MRN) complex > component RAD50 (1):
- Psat5g100040

DNA damage response > homologous recombination repair (HR) > DNA resection MRE11-RAD50-NBS1 (MRN) complex > component NBS1 (1):
- Psat2g048560
